Pantothenate and CoA biosynthesis - Streptococcus orisratti subsp. futianensis FT1-55
KEGG pathway sori00770
Organism: Streptococcus orisratti subsp. futianensis FT1-55
The steps and any description are KEGG's general ones. This genome's genes are matched to them by orthology.
Only part of this genome's gene assignments is listed here.
Class: Metabolism > Metabolism of cofactors and vitamins

[Reactions]
- Pyruvate => (S)-2-Acetolactate. (S)-2-Acetolactate + CO2 <=> 2 Pyruvate (R00226, EC 2.2.1.6). Catalysed by acetolactate synthase I/III small subunit: ilvN (ACOX92_03485).
